A KEGG organism pathway
Organism: Duncaniella sp. B8 (Prokaryotes > Bacteria > Bacteroidota > Duncaniella)
Projected from a reference pathway through KEGG orthologs, so not all of it need apply to this organism.

## Reaction sequence 1
(1) 5-Phospho-alpha-D-ribose 1-diphosphate <=> 1-(5-Phospho-D-ribosyl)-ATP. 1-(5-Phospho-D-ribosyl)-ATP + Diphosphate <=> ATP + 5-Phospho-alpha-D-ribose 1-diphosphate (R01071, EC 2.4.2.17). Catalysed by ATP phosphoribosyltransferase: FDZ78_11480.
(2) 1-(5-Phospho-D-ribosyl)-ATP => Phosphoribosyl-AMP. 1-(5-Phospho-D-ribosyl)-ATP + H2O <=> Phosphoribosyl-AMP + Diphosphate (R04035, EC 3.6.1.31). Catalysed by phosphoribosyl-AMP cyclohydrolase / phosphoribosyl-ATP pyrophosphohydrolase: FDZ78_11940.
(3) Phosphoribosyl-AMP => 5-(5-Phospho-D-ribosylaminoformimino)-1-(5-phosphoribosyl)-imidazole-4-carboxamide. Phosphoribosyl-AMP + H2O <=> 5-(5-Phospho-D-ribosylaminoformimino)-1-(5-phosphoribosyl)-imidazole-4-carboxamide (R04037, EC 3.5.4.19). Catalysed by phosphoribosyl-AMP cyclohydrolase / phosphoribosyl-ATP pyrophosphohydrolase: FDZ78_11940.
(4) 5-(5-Phospho-D-ribosylaminoformimino)-1-(5-phosphoribosyl)-imidazole-4-carboxamide <=> N-(5'-Phospho-D-1'-ribulosylformimino)-5-amino-1-(5''-phospho-D-ribosyl)-4-imidazolecarboxamide (R04640, EC 5.3.1.16). Catalysed by phosphoribosylformimino-5-aminoimidazole carboxamide ribotide isomerase: hisA (FDZ78_11455).
(5) N-(5'-Phospho-D-1'-ribulosylformimino)-5-amino-1-(5''-phospho-D-ribosyl)-4-imidazolecarboxamide => D-erythro-1-(Imidazol-4-yl)glycerol 3-phosphate. N-(5'-Phospho-D-1'-ribulosylformimino)-5-amino-1-(5''-phospho-D-ribosyl)-4-imidazolecarboxamide + L-Glutamine <=> D-erythro-1-(Imidazol-4-yl)glycerol 3-phosphate + 1-(5'-Phosphoribosyl)-5-amino-4-imidazolecarboxamide + L-Glutamate (R04558, EC 4.3.2.10). Catalysed by imidazole glycerol-phosphate synthase subunit HisF: hisF (FDZ78_11945); imidazole glycerol-phosphate synthase subunit HisH: hisH (FDZ78_11460).
(6) D-erythro-1-(Imidazol-4-yl)glycerol 3-phosphate => 3-(Imidazol-4-yl)-2-oxopropyl phosphate. D-erythro-1-(Imidazol-4-yl)glycerol 3-phosphate <=> 3-(Imidazol-4-yl)-2-oxopropyl phosphate + H2O (R03457, EC 4.2.1.19). Catalysed by imidazoleglycerol-phosphate dehydratase / histidinol-phosphatase: hisB (FDZ78_11465).
(7) 3-(Imidazol-4-yl)-2-oxopropyl phosphate <=> L-Histidinol phosphate. L-Histidinol phosphate + 2-Oxoglutarate <=> 3-(Imidazol-4-yl)-2-oxopropyl phosphate + L-Glutamate (R03243, EC 2.6.1.9). Catalysed by histidinol-phosphate aminotransferase: hisC (FDZ78_11470).
(8) L-Histidinol phosphate => L-Histidinol. L-Histidinol phosphate + H2O <=> L-Histidinol + Orthophosphate (R03013, EC 3.1.3.15). Catalysed by imidazoleglycerol-phosphate dehydratase / histidinol-phosphatase: hisB; histidinol-phosphatase (PHP family): FDZ78_13820.
(9) L-Histidinol => L-Histidinal. L-Histidinol + NAD+ <=> L-Histidinal + NADH + H+ (R03012, EC 1.1.1.23). Catalysed by histidinol dehydrogenase: hisD (FDZ78_11475).
(10) L-Histidinal => L-Histidine. L-Histidinal + H2O + NAD+ <=> L-Histidine + NADH + H+ (R01163, EC 1.1.1.23). Catalysed by histidinol dehydrogenase: hisD.

## Reaction sequence 2 (genes listed for only part of it)
(1) L-Histidine => Urocanate. L-Histidine <=> Urocanate + Ammonia (R01168, EC 4.3.1.3). Catalysed by histidine ammonia-lyase: hutH (FDZ78_09670).
(2) Urocanate => 4-Imidazolone-5-propanoate. 4-Imidazolone-5-propanoate <=> Urocanate + H2O (R02914, EC 4.2.1.49). Catalysed by urocanate hydratase: FDZ78_09675.
(3) 4-Imidazolone-5-propanoate => N-Formimino-L-glutamate. 4-Imidazolone-5-propanoate + H2O <=> N-Formimino-L-glutamate (R02288, EC 3.5.2.7). Catalysed by imidazolonepropionase: FDZ78_09665.
(4) N-Formimino-L-glutamate => N-Formyl-L-glutamate. Reaction R02286. No gene is listed for this step.
(5) N-Formyl-L-glutamate => L-Glutamate. Reaction R00525. No gene is listed for this step.
  Alternative to steps 4-5: N-Formimino-L-glutamate <=> L-Glutamate. 5-Formiminotetrahydrofolate + L-Glutamate <=> Tetrahydrofolate + N-Formimino-L-glutamate (R02287, EC 2.1.2.5). Catalysed by glutamate formiminotransferase / formiminotetrahydrofolate cyclodeaminase: ftcD (FDZ78_09680).

Name of this pathway: Histidine metabolism - Duncaniella sp. B8
KEGG pathway dun00340
Class: Metabolism > Amino acid metabolism

## Modules complete in this genome
  Histidine biosynthesis, PRPP => histidine (M00026)
  Histidine degradation, histidine => N-formiminoglutamate => glutamate (M00045)
